Organism: Brachypodium distachyon. Proteins placed by automatic annotation (unreviewed entries).

Sub-pathway: D-glucuronate from myo-inositol
Step 1 of 1: inositol oxygenase (EC 1.13.99.1). Genes: LOC100842424 (I1GXZ6)
  myo-inositol + O2 = D-glucuronate + H2O + H(+) [RHEA:23696]

Pathway: myo-inositol degradation into D-glucuronate (polyol metabolism) in Brachypodium distachyon.
